A KEGG organism pathway
Organism: Thiomicrorhabdus immobilis (Prokaryotes > Bacteria > other Gammaproteobacteria > Thiomicrorhabdus)
Projected from a reference pathway through KEGG orthologs, so not all of it need apply to this organism.

Reaction sequence 1 (genes listed for only part of it):
(1) Acetyl-CoA => Pyruvate. Reaction R01196 or R10866. No gene is listed for this step.
(2) Pyruvate => Phosphoenolpyruvate. ATP + Pyruvate + H2O <=> AMP + Phosphoenolpyruvate + Orthophosphate (R00199, EC 2.7.9.2). Catalysed by pyruvate, water dikinase: ppsA (THMIRHAM_16720).
(3) Phosphoenolpyruvate => Oxaloacetate. Orthophosphate + Oxaloacetate <=> H2O + Phosphoenolpyruvate + CO2 (R00345, EC 4.1.1.31). Catalysed by phosphoenolpyruvate carboxylase: ppc (THMIRHAM_07240).
(4) Oxaloacetate => (S)-Malate. Reaction R00342. No gene is listed for this step.
(5) (S)-Malate <=> Fumarate. (S)-Malate <=> Fumarate + H2O (R01082, EC 4.2.1.2). Catalysed by fumarate hydratase, class II: fumC-2 (THMIRHAM_09220).
(6) Fumarate <=> Succinate. Quinone + Succinate <=> Hydroquinone + Fumarate (R02164, EC 1.3.5.1). Catalysed by succinate dehydrogenase flavoprotein subunit: sdhA (THMIRHAM_10550); succinate dehydrogenase iron-sulfur subunit: sdhB (THMIRHAM_10540).
(7) Succinate => Succinyl-CoA. ATP + Succinate + CoA <=> ADP + Orthophosphate + Succinyl-CoA (R00405, EC 6.2.1.5). Catalysed by succinyl-CoA synthetase alpha subunit: sucD (THMIRHAM_13340); succinyl-CoA synthetase beta subunit: sucC (THMIRHAM_13350).
(8) Succinyl-CoA => 2-Oxoglutarate. Reaction R01197. No gene is listed for this step.
(9) 2-Oxoglutarate => Isocitrate. Isocitrate + NADP+ <=> 2-Oxoglutarate + CO2 + NADPH + H+ (R00267, EC 1.1.1.42). Catalysed by isocitrate dehydrogenase: icd (THMIRHAM_10270).
(10) Isocitrate => cis-Aconitate. Isocitrate <=> cis-Aconitate + H2O (R01900, EC 4.2.1.3). Catalysed by aconitate hydratase 2 / 2-methylisocitrate dehydratase: acnB (THMIRHAM_10820).
(11) cis-Aconitate => Citrate. Citrate <=> cis-Aconitate + H2O (R01325, EC 4.2.1.3). Catalysed by aconitate hydratase 2 / 2-methylisocitrate dehydratase: acnB.
(12) Citrate => (3S)-Citryl-CoA. Reaction R01322. No gene is listed for this step.
(13) (3S)-Citryl-CoA => Oxaloacetate + Acetyl-CoA. Reaction R00354. No gene is listed for this step.

Further reactions:
  Acetyl-CoA => Malonyl-CoA. ATP + Acetyl-CoA + HCO3- <=> ADP + Orthophosphate + Malonyl-CoA (R00742, EC 6.4.1.2). Catalysed by acetyl-CoA carboxylase, biotin carboxylase subunit: THMIRHAM_17760; acetyl-CoA carboxylase carboxyl transferase subunit alpha: accA (THMIRHAM_12050); acetyl-CoA carboxylase carboxyl transferase subunit beta: accD (THMIRHAM_15140); acetyl-CoA carboxylase biotin carboxyl carrier protein: accB (THMIRHAM_17750).
  Formate + Tetrahydrofolate => 10-Formyltetrahydrofolate. Tetrahydrofolate + Formate + ATP <=> ADP + Orthophosphate + 10-Formyltetrahydrofolate (R00943, EC 6.3.4.3). Catalysed by formate--tetrahydrofolate ligase: fhs (THMIRHAM_00680).
  10-Formyltetrahydrofolate => 5,10-Methenyltetrahydrofolate. 5,10-Methenyltetrahydrofolate + H2O <=> 10-Formyltetrahydrofolate + H+ (R01655, EC 3.5.4.9). Catalysed by methylenetetrahydrofolate dehydrogenase (NADP+) / methenyltetrahydrofolate cyclohydrolase: folD (THMIRHAM_08510).
  5,10-Methenyltetrahydrofolate => 5,10-Methylenetetrahydrofolate. 5,10-Methylenetetrahydrofolate + NADP+ <=> 5,10-Methenyltetrahydrofolate + NADPH (R01220, EC 1.5.1.5). Catalysed by methylenetetrahydrofolate dehydrogenase (NADP+) / methenyltetrahydrofolate cyclohydrolase: folD.
  5,10-Methylenetetrahydrofolate => 5-Methyltetrahydrofolate. 5-Methyltetrahydrofolate + NAD+ <=> 5,10-Methylenetetrahydrofolate + NADH + H+ (R07168, EC 1.5.1.54). Catalysed by methylenetetrahydrofolate reductase (NADH): metF (THMIRHAM_18880).
  Acetate => Acetyl-CoA. ATP + Acetate + CoA <=> AMP + Diphosphate + Acetyl-CoA (R00235, EC 6.2.1.1). Catalysed by acetyl-CoA synthetase: acsA (THMIRHAM_10640).

The pathway described above: Carbon fixation pathways in prokaryotes - Thiomicrorhabdus immobilis
KEGG pathway tib00720
Class: Metabolism > Energy metabolism

Carbon fixation is an important pathway for autotrophs living in various environments. Plants and cyanobacteria fix CO2 as organic compounds using solar energy mainly by the reductive pentose phosphate cycle (also called Calvin cycle, Calvin-Benson cycle, or Calvin-Benson-Bassham cycle). There are, at least, five additional carbon fixation pathways known to exist in autotrophic bacteria and archaea, which differ in reducing compounds, energy source, and oxygen sensitivity of enzymes. (i) The reductive citric acid cycle (Arnon-Buchanan cycle) is found in microaerophiles and anaerobes, such as green sulfur bacteria. In one complete turn of this cycle, four molecules of CO2 are fixed by the enzymes that are sensitive to oxygen, resulting in the production of one molecule of oxaloacetate, which is itself an intermediate of the cycle. (ii) The reductive acetyl-CoA pathway (Wood-Ljungdahl pathway) is found in strictly anaerobic bacteria and archaea (Proteobacteria, Planctomycetes, Spirochaetes, and Euryarchaeota), some of which are methane-forming. A bifunctional enzyme, carbon monoxide dehydrogenase/acetyl-CoA synthase, catalyzes the reactions from CO2 to CO and from CO2 to a methyl group, and then to generate acetyl-CoA. (iii) The 3-hydroxypropionate bicycle is found in some green non-sulphur bacteria of the family Chloroflexaceae. In one complete turn of this bicycle, three molecules of bicarbonate are converted into one molecule of pyruvate. In addition, this bicycle provides the secondary benefit of useful intermediates for biosynthesis: acetyl-CoA, glyoxylate, and succinyl-CoA. (iv) The hydroxypropionate-hydroxybutyrate cycle is found in aerobic Crenarchaeota, Acidianus, Metallosphaera, and Sulfolobales. Some of the intermediates and the carboxylation reactions are the same as in the 3-hydroxypropionate bicycle. One complete turn of this cycle generates two molecules of acetyl-CoA, one of which is reutilized in the the cycle and the other is removed for cell material biosynthesis. (v) The dicarboxylate-hydroxybutyrate cycle was named after its intermediates: succinate (a kind of dicarboxylate) and hydroxybutyrate. This cycle has been found only in Ignicoccus hospitals, a strictly anaerobic hyperthermophilic archaea. Recent genome study suggests that this cycle may exist in Desulfurococcales (to which Ignicoccus belongs) and Thermoproteales (a taxon close to the origin of archaea). The first half of the cycle, from acetyl-CoA to succinate-CoA, corresponds to the reductive citric acid cycle and the latter half of the cycle, from succinate-CoA to two molecules of acetyl-CoA, corresponds to the hydroxypropionate-hydroxybutyrate cycle.
